Caprolactam degradation - Arthrobacter sp. PAMC25564
KEGG pathway artp00930
Organism: Arthrobacter sp. PAMC25564 (Prokaryotes > Bacteria > Actinomycetota > Arthrobacter)
Genes are placed on KEGG's reference pathway by orthology. The organism may not use every step.
Class: Metabolism > Xenobiotics biodegradation and metabolism

[Reactions]
* Cyclohexanone => epsilon-Caprolactone. Cyclohexanone + Oxygen + NADPH + H+ <=> epsilon-Caprolactone + NADP+ + H2O (R02231, EC 1.14.13.22). Catalysed by cyclohexanone monooxygenase: E5206_14685, E5206_14770.
* epsilon-Caprolactone => 6-Hydroxyhexanoic acid. epsilon-Caprolactone + H2O <=> 6-Hydroxyhexanoic acid (R03751, EC 3.1.1.83). Catalysed by epsilon-lactone hydrolase: E5206_14690.
* 5-Carboxy-2-pentenoyl-CoA => (3S)-3-Hydroxyadipyl-CoA. 5-Carboxy-2-pentenoyl-CoA + H2O <=> (3S)-3-Hydroxyadipyl-CoA (R06942, EC 4.2.1.17). Catalysed by enoyl-CoA hydratase: E5206_01255.

[Compounds on the reference map, across all species]
Cyclohexanone; Cyclohexylamine; Cyclohexanol; 2-Hydroxycyclohexan-1-one; N-(6-Aminohexanoyl)-6-aminohexanoate; epsilon-Caprolactone; 3-Oxoadipyl-CoA; 6-Aminohexanoate; Cyclohexylsulfamate; 6-Hydroxyhexan-6-olide; trans-1,2-Cyclohexanediol; 1,8-Diazacyclotetradecane-2,9-dione; Adipate semialdehyde; 6-Hydroxyhexanoic acid; Adipate; Cyclohexane-1,2-dione; epsilon-Caprolactam; Cyclohexane; N-Cyclohexylformamide; Cyclohexyl isocyanide; cis-1,2-Cyclohexanediol; Adipyl-CoA; 5-Carboxy-2-pentenoyl-CoA; (3S)-3-Hydroxyadipyl-CoA; [N-(6-Aminohexanoyl)]n; 6-Aminohexanoate cyclic oligomer

[Related pathways]
* Benzoate degradation
